Pathway: Glyoxylate and dicarboxylate metabolism - Marinobacter nauticus ATCC 49840
KEGG pathway mhc00630
Organism: Marinobacter nauticus ATCC 49840 (Prokaryotes > Bacteria > other Gammaproteobacteria > Marinobacter)
The steps and any description are KEGG's general ones. This genome's genes are matched to them by orthology.
Class: Metabolism > Carbohydrate metabolism

## Glyoxylate cycle (module M00012, partly present)
Step 1: Acetyl-CoA + Oxaloacetate <=> Citrate. Citrate + CoA <=> Acetyl-CoA + H2O + Oxaloacetate (R00351, EC 2.3.3.1). Catalysed by citrate synthase: gltA (MARHY2130).
Step 2: Citrate <=> cis-Aconitate. Citrate <=> cis-Aconitate + H2O (R01325, EC 4.2.1.3). Catalysed by aconitate hydratase: acnA (MARHY3582); aconitate hydratase 2 / 2-methylisocitrate dehydratase: acnB (MARHY1444).
Step 3: cis-Aconitate <=> Isocitrate. Isocitrate <=> cis-Aconitate + H2O (R01900, EC 4.2.1.3). Catalysed by aconitate hydratase: acnA; aconitate hydratase 2 / 2-methylisocitrate dehydratase: acnB.
Step 4: Isocitrate => Glyoxylate. Isocitrate <=> Succinate + Glyoxylate (R00479, EC 4.1.3.1). Catalysed by isocitrate/methylisocitrate lyase: aceA (MARHY3350).
Step 5: Acetyl-CoA + Glyoxylate <=> (S)-Malate. (S)-Malate + CoA <=> Acetyl-CoA + H2O + Glyoxylate (R00472, EC 2.3.3.9). Catalysed by malate synthase: glcB (MARHY1458).
Step 6: (S)-Malate <=> Oxaloacetate. Reaction R00342. No gene is listed for this step.

## Further reactions
* Acetyl-CoA => Acetoacetyl-CoA. 2 Acetyl-CoA <=> CoA + Acetoacetyl-CoA (R00238, EC 2.3.1.9). Catalysed by acetyl-CoA C-acetyltransferase: thlA (MARHY1170), yfcY (MARHY1286), paaJ (MARHY2410), atoB (MARHY2580), phbA (MARHY3102).
* (R)-3-Hydroxybutanoyl-CoA => Crotonoyl-CoA. (R)-3-Hydroxybutanoyl-CoA <=> Crotonoyl-CoA + H2O (R03027, EC 4.2.1.55). Catalysed by 3-hydroxybutyryl-CoA dehydratase: MARHY1690.
* 2-Phosphoglycolate => Glycolate. 2-Phosphoglycolate + H2O <=> Glycolate + Orthophosphate (R01334, EC 3.1.3.18). Catalysed by phosphoglycolate phosphatase: MARHY1429, MARHY3042, gph (MARHY3415).
* Glycolate + Oxygen <=> Glyoxylate + Hydrogen peroxide (R00475, EC 1.1.3.15). Catalysed by glycolate dehydrogenase FAD-linked subunit: glcD (MARHY3146); glycolate dehydrogenase FAD-binding subunit: glcE (MARHY3145); glycolate dehydrogenase iron-sulfur subunit: glcF (MARHY3144).
* Glycine => L-Serine. 5,10-Methylenetetrahydrofolate + Glycine + H2O <=> Tetrahydrofolate + L-Serine (R00945, EC 2.1.2.1). Catalysed by glycine hydroxymethyltransferase: glyA (MARHY0711).
* Hydroxypyruvate => D-Glycerate. D-Glycerate + NAD+ <=> Hydroxypyruvate + NADH + H+ (R01388, EC 1.1.1.29). Catalysed by glycerate dehydrogenase: hprA (MARHY2993).
* Glycine => Ammonia. Glycine + Tetrahydrofolate + NAD+ <=> 5,10-Methylenetetrahydrofolate + Ammonia + CO2 + NADH + H+ (R01221, EC 1.4.1.27). Catalysed by dihydrolipoyl dehydrogenase: lpd (MARHY2122), MARHY1964, MARHY3382; glycine cleavage system H protein: gcvH (MARHY0681).
* Glycolate => Glyoxylate. Glycolate + Acceptor <=> Glyoxylate + Reduced acceptor (R00476, EC 1.1.99.14). Catalysed by glycolate dehydrogenase FAD-linked subunit: glcD; glycolate dehydrogenase FAD-binding subunit: glcE; glycolate dehydrogenase iron-sulfur subunit: glcF.
* Glycolate <=> Glyoxylate. Glycolate + NAD+ <=> Glyoxylate + NADH + H+ (R00717, EC 1.1.1.29). Catalysed by glycerate dehydrogenase: hprA.
* L-Glutamate => L-Glutamine. ATP + L-Glutamate + Ammonia <=> ADP + Orthophosphate + L-Glutamine (R00253, EC 6.3.1.2). Catalysed by glutamine synthetase: glnA (MARHY0635).
* Hydroxypyruvate <=> 2-Hydroxy-3-oxopropanoate (R01394, EC 5.3.1.22). Catalysed by hydroxypyruvate isomerase: hyi (MARHY3645).
* D-Glycerate <=> 2-Hydroxy-3-oxopropanoate. D-Glycerate + NAD+ <=> 2-Hydroxy-3-oxopropanoate + NADH + H+ (R01745, EC 1.1.1.60). Catalysed by 2-hydroxy-3-oxopropionate reductase: glxR (MARHY3646).
* D-Glycerate <=> 2-Hydroxy-3-oxopropanoate. D-Glycerate + NADP+ <=> 2-Hydroxy-3-oxopropanoate + NADPH + H+ (R01747, EC 1.1.1.60). Catalysed by 2-hydroxy-3-oxopropionate reductase: glxR.
* D-Glycerate => 2-Phospho-D-glycerate. D-Glycerate + ATP <=> 2-Phospho-D-glycerate + ADP (R08572, EC 2.7.1.165). Catalysed by glycerate 2-kinase: garK (MARHY1249).
* Acetate => Acetyl-CoA. ATP + Acetate + CoA <=> AMP + Diphosphate + Acetyl-CoA (R00235, EC 6.2.1.1). Catalysed by acetyl-CoA synthetase: acs (MARHY1009), acsA (MARHY1104).
* 4-Hydroxy-2-oxoglutarate <=> Pyruvate + Glyoxylate (R00470, EC 4.1.3.42). Catalysed by 2-dehydro-3-deoxyphosphogluconate aldolase / (4S)-4-hydroxy-2-oxoglutarate aldolase: eda (MARHY1472).
* N-Formylderivatives => Formate. Formamide + H2O <=> Formate + Ammonia (R00524, EC 3.5.1.49). Catalysed by formamidase: fmdA (MARHY3809).
* N-Formylderivatives => Formate. 10-Formyltetrahydrofolate + H2O <=> Formate + Tetrahydrofolate (R00944, EC 3.5.1.10). Catalysed by formyltetrahydrofolate deformylase: purU (MARHY2261).
* meso-Tartaric acid <=> 2-Hydroxy-3-oxosuccinate. meso-Tartaric acid + NAD+ <=> 2-Hydroxy-3-oxosuccinate + NADH + H+ (R02545, EC 1.1.1.93). Catalysed by tartrate dehydrogenase/decarboxylase / D-malate dehydrogenase: leuB (MARHY1018).
* (R,R)-Tartaric acid <=> 2-Hydroxy-3-oxosuccinate. (R,R)-Tartaric acid + NAD+ <=> 2-Hydroxy-3-oxosuccinate + NADH + H+ (R06180, EC 1.1.1.93). Catalysed by tartrate dehydrogenase/decarboxylase / D-malate dehydrogenase: leuB.
